# Solute transport > carrier-mediated transport > CDF superfamily > CaCA family > cation exchanger (NCL/EF-CAX)

Organism: Schrenkiella parvula
Source: MapMan bin assignment (PLAZA 5.0)

Genes assigned to this bin (3):
- Sp1g24950
- Sp1g39790
- Sp4g16370

Identifier: 24.2.9.1.4
Parent bin: Solute transport > carrier-mediated transport > CDF superfamily > CaCA family
